Peptidoglycan biosynthesis in unclassified Gordonibacter (metagenomic species pangenome msp_1140)
Subsystem of Gut microbiome atlas model msp_1140, a genome-scale metabolic model of unclassified Gordonibacter (metagenomic species pangenome msp_1140). It holds 8 reactions.
The model file names no subsystems; reactions are grouped by the subsystem or pathway that their identifiers have in BiGG, VMH, KEGG or MetaCyc, so a group may be only a fragment of its pathway.

1. UDP-N-acetylmuramoyl-L-alanyl-D-glutamyl-L-lysine:alanyl-D-alanine (rxn03140), EC 6.3.2.10
   ATP + Ala-Ala + UDP-N-acetylmuramoyl-L-alanyl-D-glutamyl-L-lysine → ADP + Phosphate + H+ + UDP-N-acetylmuramoyl-L-alanyl-D-glutamyl-L-lysyl-D-alanyl-D-alanine  (cytosol)

2. UDP-N-acetylmuramoyl-L-alanyl-D-glutamyl-L-lysine:alanyl-D-alanine (rxn03141), EC 6.3.2.10
   ATP + Ala-Ala + UDP-N-acetylmuramoyl-L-alanyl-gamma-D-glutamyl-L-lysine → ADP + Phosphate + H+ + UDPMurAc(oyl-L-Ala-D-gamma-Glu-L-Lys-D-Ala-D-Ala)  (cytosol)

3. UDPMurAc(oyl-L-Ala-D-gamma-Glu-L-Lys-D-Ala-D-Ala):undecaprenyl- (rxn03903), EC 2.7.8.13
   Undecaprenylphosphate + UDPMurAc(oyl-L-Ala-D-gamma-Glu-L-Lys-D-Ala-D-Ala) ⇌ UMP + MurAc(oyl-L-Ala-D-gamma-Glu-L-Lys-D-Ala-D-Ala)-diphospho- undecaprenol  (cytosol)

4. UDPMurAc(oyl-L-Ala-D-gamma-Glu-L-Lys-D-Ala-D-Ala):undecaprenyl- (rxn03904), EC 2.7.8.13
   Undecaprenylphosphate + UDP-N-acetylmuramoyl-L-alanyl-D-glutamyl-6-carboxy-L-lysyl-D-alanyl- D-alanine ⇌ UMP + Undecaprenyl-diphospho-N-acetylmuramoyl-L-alanyl-D-glutamyl-meso-2-6-diaminopimeloyl-D-alanyl-D-alanine  (cytosol)

5. UDP-N-acetylglucosamine-N-acetylmuramyl-(pentapeptide)pyrophosphoryl-undecaprenol N-acetylglucosamine transferase (rxn03408), EC 2.4.1.227
   UDP-N-acetylglucosamine + Undecaprenyl-diphospho-N-acetylmuramoyl-L-alanyl-D-glutamyl-meso-2-6-diaminopimeloyl-D-alanyl-D-alanine ⇌ UDP + Undecaprenyl-diphospho-N-acetylmuramoyl--N-acetylglucosamine-L-ala-D-glu-meso-2-6-diaminopimeloyl-D-ala-D-ala  (cytosol)

6. UDP-N-acetylglucosamine-N-acetylmuramyl-(pentapeptide)pyrophosphoryl-undecaprenol N-acetylglucosamine transferase (rxn03933), EC 2.4.1.227
   UDP-N-acetylglucosamine + MurAc(oyl-L-Ala-D-gamma-Glu-L-Lys-D-Ala-D-Ala)-diphospho- undecaprenol ⇌ UDP + Undecaprenyl-diphospho-N-acetylmuramoyl-(N-acetylglucosamine)-L-alanyl-gamma-D-glutamyl-L-lysyl-D-alanyl-D-alanine  (cytosol)

7. Undecaprenyl-diphospho-N-acetylmuramoyl-(N-acetylglucosamine)- (rxn03407), EC 6.3.1.2
   ATP + NH3 + Undecaprenyl-diphospho-N-acetylmuramoyl-(N-acetylglucosamine)-L-alanyl-gamma-D-glutamyl-L-lysyl-D-alanyl-D-alanine → ADP + Phosphate + H+ + Undecaprenyl-diphospho-N-acetylmuramoyl-(N-acetylglucosamine)-L-alanyl-D-isoglutaminyl-L-lysyl-D-alanyl-D-alanine  (cytosol)

8. Undecaprenyl-diphosphate phosphohydrolase (rxn03901), EC 3.6.1.27
   H2O + Bactoprenyl diphosphate → Phosphate + H+ + Undecaprenylphosphate  (cytosol)